Organism: Anaerovirgula multivorans. Proteins placed by automatic annotation (unreviewed entries).

Sub-pathway: propanoate from L-threonine
Step 1 of 4: threonine ammonia-lyase (EC 4.3.1.19). Genes: SAMN05446037_1002311 (A0A239AYB6)
  L-threonine = 2-oxobutanoate + NH4(+) [RHEA:22108]

Pathway: L-threonine degradation via propanoate pathway (amino-acid degradation) in Anaerovirgula multivorans.
